Borreliella burgdorferi K10
===========================

Carbohydrate-active enzymes of this genome, by CAZy family (locus or protein name [GenBank protein]).
Taxonomy ID: 139
Lineage: cellular organisms; Bacteria; Pseudomonadati; Spirochaetota; Spirochaetia; Spirochaetales; Borreliaceae; Borreliella
Glycoside Hydrolases (GH) in 8 proteins; GlycosylTransferases (GT) in 8 proteins; Carbohydrate Esterases (CE) in 1 proteins; Carbohydrate-Binding Modules (CBM) in 3 proteins

GH3
  FIS67_00852 [CAP3201864.1]
  FIS67_00230 (BglX) [CAP3167357.1]
GH23
  FIS67_00596 (MltE) [CAP3187275.1]
GH63
  FIS67_00479 (TreA) [CAP3180745.1]
GH77
  FIS67_00692 [CAP3192684.1]
GHnc
  FIS67_00138 (MltG) [CAP3162241.1]
  FIS67_00112 (RlpA) [CAP3160727.1]
  FIS67_00326 [CAP3173075.1]
GT2
  FIS67_00282 (WcaA) [CAP3170562.1]
  FIS67_00664 (LapB) [CAP3191212.1]
GT4
  FIS67_00402 (RfaB) [CAP3176787.1]
GT28
  FIS67_00080 (MurG) [CAP3158467.1]
GT51
  FIS67_00115 (MrcA) [CAP3160818.1]
GT119
  FIS67_00553 (FtsW) [CAP3184650.1]
  FIS67_00128 (RodA) [CAP3161530.1]
GTnc
  FIS67_00183 [CAP3164394.1]
CE9
  FIS67_00707 (NagA) [CAP3193440.1]
CBM50
  FIS67_00085 (NlpD) [CAP3158808.1]
CBM50+CBM50
  FIS67_00593 (LysM) [CAP3187027.1]
CBM50+CBM50+CBM50+CBM50+CBM50
  FIS67_00224 (LysM) [CAP3166954.1]